Pathway: Glycolysis / Gluconeogenesis - Streptococcus equinus
KEGG pathway seqi00010
Organism: Streptococcus equinus (Prokaryotes > Bacteria > Bacilli > Streptococcus)
Genes are placed on KEGG's reference pathway by orthology. The organism may not use every step.
Only part of this genome's gene assignments is listed here.
Class: Metabolism > Carbohydrate metabolism

[Glycolysis (Embden-Meyerhof pathway), glucose => pyruvate (module M00001, complete in this genome)]
Step 1: alpha-D-Glucose => alpha-D-Glucose 6-phosphate. ATP + alpha-D-Glucose <=> ADP + alpha-D-Glucose 6-phosphate (R01786, EC 2.7.1.2). Catalysed by glucokinase: A6J79_06785.
Step 2: alpha-D-Glucose 6-phosphate <=> D-Fructose 6-phosphate (R13199, EC 5.3.1.9). Catalysed by glucose-6-phosphate isomerase: A6J79_03925.
Step 3: D-Fructose 6-phosphate => D-Fructose 1,6-bisphosphate. ATP + D-Fructose 6-phosphate <=> ADP + D-Fructose 1,6-bisphosphate (R00756, EC 2.7.1.11). Catalysed by 6-phosphofructokinase 1: pfkA (A6J79_07355).
Step 4: D-Fructose 1,6-bisphosphate <=> Glycerone phosphate + D-Glyceraldehyde 3-phosphate (R01068, EC 4.1.2.13). Catalysed by fructose-bisphosphate aldolase, class II: fba (A6J79_02355).
Step 5: Glycerone phosphate <=> D-Glyceraldehyde 3-phosphate. D-Glyceraldehyde 3-phosphate <=> Glycerone phosphate (R01015, EC 5.3.1.1). Catalysed by triosephosphate isomerase (TIM): A6J79_05365.
Step 6: D-Glyceraldehyde 3-phosphate <=> 3-Phospho-D-glyceroyl phosphate. D-Glyceraldehyde 3-phosphate + Orthophosphate + NAD+ <=> 3-Phospho-D-glyceroyl phosphate + NADH + H+ (R01061, EC 1.2.1.12). Catalysed by glyceraldehyde 3-phosphate dehydrogenase (phosphorylating): gap (A6J79_01745).
Step 7: 3-Phospho-D-glyceroyl phosphate <=> 3-Phospho-D-glycerate. ATP + 3-Phospho-D-glycerate <=> ADP + 3-Phospho-D-glyceroyl phosphate (R01512, EC 2.7.2.3). Catalysed by phosphoglycerate kinase: pgk (A6J79_01735).
Step 8: 3-Phospho-D-glycerate <=> 2-Phospho-D-glycerate. 2-Phospho-D-glycerate <=> 3-Phospho-D-glycerate (R01518, EC 5.4.2.11). Catalysed by 2,3-bisphosphoglycerate-dependent phosphoglycerate mutase: A6J79_07305; 2,3-bisphosphoglycerate-dependent phosphoglycerate mutase: A6J79_07920.
Step 9: 2-Phospho-D-glycerate <=> Phosphoenolpyruvate. 2-Phospho-D-glycerate <=> Phosphoenolpyruvate + H2O (R00658, EC 4.2.1.11). Catalysed by enolase 1/2/3: A6J79_06150.
Step 10: Phosphoenolpyruvate => Pyruvate. ATP + Pyruvate <=> ADP + Phosphoenolpyruvate (R00200, EC 2.7.1.40). Catalysed by pyruvate kinase: pyk (A6J79_07360).

[Pyruvate oxidation, pyruvate => acetyl-CoA (module M00307, complete in this genome)]
Step 1: Pyruvate + Thiamin diphosphate => 2-(alpha-Hydroxyethyl)thiamine diphosphate. Pyruvate + Thiamin diphosphate <=> 2-(alpha-Hydroxyethyl)thiamine diphosphate + CO2 (R00014, EC 1.2.4.1). Catalysed by pyruvate dehydrogenase E1 component subunit alpha: A6J79_07995; pyruvate dehydrogenase E1 component subunit beta: A6J79_08000.
Step 2: 2-(alpha-Hydroxyethyl)thiamine diphosphate + Enzyme N6-(lipoyl)lysine <=> [Dihydrolipoyllysine-residue acetyltransferase] S-acetyldihydrolipoyllysine + Thiamin diphosphate (R03270, EC 1.2.4.1). Catalysed by pyruvate dehydrogenase E1 component subunit alpha: A6J79_07995; pyruvate dehydrogenase E1 component subunit beta: A6J79_08000.
Step 3: [Dihydrolipoyllysine-residue acetyltransferase] S-acetyldihydrolipoyllysine <=> Acetyl-CoA + Enzyme N6-(dihydrolipoyl)lysine. Acetyl-CoA + Enzyme N6-(dihydrolipoyl)lysine <=> CoA + [Dihydrolipoyllysine-residue acetyltransferase] S-acetyldihydrolipoyllysine (R02569, EC 2.3.1.12). Catalysed by pyruvate dehydrogenase E2 component (dihydrolipoyllysine-residue acetyltransferase): A6J79_06380, A6J79_08005.
- Alternative to steps 1-3: Pyruvate => Acetyl-CoA. Pyruvate + CoA + NAD+ <=> Acetyl-CoA + CO2 + NADH + H+ (R00209, EC 1.2.1.104). Catalysed by pyruvate dehydrogenase E1 component subunit alpha: A6J79_07995; pyruvate dehydrogenase E1 component subunit beta: A6J79_08000; dihydrolipoyl dehydrogenase: lpdA (A6J79_06365), lpdA (A6J79_08010); pyruvate dehydrogenase E2 component (dihydrolipoyllysine-residue acetyltransferase): A6J79_06380, A6J79_08005.
Step 4: Enzyme N6-(dihydrolipoyl)lysine <=> Enzyme N6-(lipoyl)lysine. Enzyme N6-(dihydrolipoyl)lysine + NAD+ <=> Enzyme N6-(lipoyl)lysine + NADH + H+ (R07618, EC 1.8.1.4). Catalysed by dihydrolipoyl dehydrogenase: lpdA.

[Further reactions]
- beta-D-Glucose => beta-D-Glucose 6-phosphate. ATP + beta-D-Glucose <=> ADP + beta-D-Glucose 6-phosphate (R01600, EC 2.7.1.2). Catalysed by glucokinase: A6J79_06785.
- alpha-D-Glucose 6-phosphate <=> beta-D-Glucose 6-phosphate (R02739, EC 5.3.1.9). Catalysed by glucose-6-phosphate isomerase: A6J79_03925.
- alpha-D-Glucose 6-phosphate <=> beta-D-Fructose 6-phosphate (R02740, EC 5.3.1.9). Catalysed by glucose-6-phosphate isomerase: A6J79_03925.
- D-Glyceraldehyde 3-phosphate => 3-Phospho-D-glycerate. D-Glyceraldehyde 3-phosphate + NADP+ + H2O <=> 3-Phospho-D-glycerate + NADPH + H+ (R01058, EC 1.2.1.9). Catalysed by glyceraldehyde-3-phosphate dehydrogenase (NADP+): A6J79_06900.
- (S)-Lactate <=> Pyruvate. (S)-Lactate + NAD+ <=> Pyruvate + NADH + H+ (R00703, EC 1.1.1.27). Catalysed by L-lactate dehydrogenase: A6J79_06200, A6J79_09070.
- Ethanol <=> Acetaldehyde. Ethanol + NAD+ <=> Acetaldehyde + NADH + H+ (R00754, EC 1.1.1.1). Catalysed by acetaldehyde dehydrogenase / alcohol dehydrogenase: A6J79_02320; alcohol dehydrogenase, propanol-preferring: A6J79_08630.
- D-Glucose 1-phosphate <=> alpha-D-Glucose 6-phosphate (R00959, EC 5.4.2.2). Catalysed by phosphoglucomutase: A6J79_08875.
- Salicin 6-phosphate => beta-D-Glucose 6-phosphate. Salicin 6-phosphate + H2O <=> Salicyl alcohol + beta-D-Glucose 6-phosphate (R05134, EC 3.2.1.86). Catalysed by 6-phospho-beta-glucosidase: A6J79_00910, A6J79_00955, A6J79_07930.
- Arbutin 6-phosphate => beta-D-Glucose 6-phosphate. Arbutin 6-phosphate + H2O <=> Hydroquinone + beta-D-Glucose 6-phosphate (R05133, EC 3.2.1.86). Catalysed by 6-phospho-beta-glucosidase: A6J79_00910, A6J79_00955, A6J79_07930.

[Modules complete in this genome]
- Glycolysis, core module involving three-carbon compounds (M00002)
- Glycolysis (Embden-Meyerhof pathway), glucose => pyruvate (M00001)
- Pyruvate oxidation, pyruvate => acetyl-CoA (M00307)
